Organism: Nicotiana tabacum
Source: PlantRegMap (part 2 of 2)

Genes with the motif in their promoter, continued:
LOC107797315 LOC107797350 LOC107797404 LOC107797488 LOC107797578 LOC107797692 LOC107797693 LOC107797708 LOC107797716 LOC107797752 LOC107797866 LOC107797885 LOC107797911 LOC107797915 LOC107797942 LOC107797946 LOC107798010 LOC107798030 LOC107798078 LOC107798117 LOC107798173 LOC107798181 LOC107798239 LOC107798266 LOC107798294
LOC107798311 LOC107798329 LOC107798330 LOC107798357 LOC107798376 LOC107798386 LOC107798408 LOC107798460 LOC107798463 LOC107798467 LOC107798480 LOC107798500 LOC107798550 LOC107798625 LOC107798641 LOC107798725 LOC107798731 LOC107798778 LOC107798808 LOC107798837 LOC107798871 LOC107798910 LOC107798947 LOC107798974 LOC107798975
LOC107798987 LOC107799006 LOC107799056 LOC107799071 LOC107799180 LOC107799213 LOC107799226 LOC107799227 LOC107799350 LOC107799375 LOC107799392 LOC107799397 LOC107799412 LOC107799459 LOC107799469 LOC107799545 LOC107799554 LOC107799576 LOC107799581 LOC107799593 LOC107799693 LOC107799742 LOC107799773 LOC107799784 LOC107799891
LOC107799924 LOC107799933 LOC107799939 LOC107799964 LOC107799987 LOC107799989 LOC107799995 LOC107800040 LOC107800073 LOC107800075 LOC107800116 LOC107800128 LOC107800140 LOC107800153 LOC107800239 LOC107800274 LOC107800279 LOC107800298 LOC107800346 LOC107800355 LOC107800389 LOC107800399 LOC107800443 LOC107800609 LOC107800619
LOC107800623 LOC107800640 LOC107800674 LOC107800703 LOC107800704 LOC107800720 LOC107800738 LOC107800741 LOC107800745 LOC107800754 LOC107800870 LOC107800883 LOC107800909 LOC107800923 LOC107800936 LOC107800985 LOC107800988 LOC107800991 LOC107801006 LOC107801011 LOC107801056 LOC107801098 LOC107801109 LOC107801132 LOC107801140
LOC107801163 LOC107801215 LOC107801218 LOC107801271 LOC107801282 LOC107801293 LOC107801353 LOC107801356 LOC107801529 LOC107801532 LOC107801604 LOC107801615 LOC107801630 LOC107801780 LOC107801816 LOC107801837 LOC107801879 LOC107801900 LOC107801947 LOC107801966 LOC107802022 LOC107802024 LOC107802077 LOC107802091 LOC107802184
LOC107802214 LOC107802232 LOC107802273 LOC107802358 LOC107802372 LOC107802426 LOC107802433 LOC107802445 LOC107802500 LOC107802514 LOC107802525 LOC107802552 LOC107802586 LOC107802588 LOC107802644 LOC107802650 LOC107802668 LOC107802673 LOC107802684 LOC107802723 LOC107802755 LOC107802770 LOC107802776 LOC107802858 LOC107802924
LOC107802960 LOC107803001 LOC107803127 LOC107803153 LOC107803169 LOC107803236 LOC107803251 LOC107803256 LOC107803262 LOC107803284 LOC107803291 LOC107803398 LOC107803414 LOC107803423 LOC107803463 LOC107803475 LOC107803525 LOC107803544 LOC107803593 LOC107803648 LOC107803667 LOC107803686 LOC107803751 LOC107803812 LOC107803830
LOC107803860 LOC107803874 LOC107803878 LOC107804021 LOC107804034 LOC107804037 LOC107804078 LOC107804091 LOC107804147 LOC107804153 LOC107804177 LOC107804216 LOC107804318 LOC107804353 LOC107804382 LOC107804428 LOC107804456 LOC107804547 LOC107804549 LOC107804597 LOC107804613 LOC107804652 LOC107804699 LOC107804708 LOC107804713
LOC107804717 LOC107804737 LOC107804744 LOC107804755 LOC107804833 LOC107804884 LOC107804898 LOC107804912 LOC107804943 LOC107804975 LOC107804979 LOC107804981 LOC107804988 LOC107805027 LOC107805035 LOC107805061 LOC107805096 LOC107805102 LOC107805103 LOC107805108 LOC107805110 LOC107805151 LOC107805158 LOC107805182 LOC107805185
LOC107805233 LOC107805253 LOC107805298 LOC107805340 LOC107805365 LOC107805430 LOC107805451 LOC107805492 LOC107805508 LOC107805542 LOC107805584 LOC107805595 LOC107805646 LOC107805678 LOC107805716 LOC107805732 LOC107805765 LOC107805768 LOC107805769 LOC107805793 LOC107805848 LOC107805885 LOC107805888 LOC107805912 LOC107805938
LOC107805966 LOC107806009 LOC107806054 LOC107806072 LOC107806073 LOC107806080 LOC107806099 LOC107806113 LOC107806132 LOC107806153 LOC107806182 LOC107806189 LOC107806226 LOC107806261 LOC107806263 LOC107806289 LOC107806296 LOC107806297 LOC107806371 LOC107806390 LOC107806419 LOC107806460 LOC107806478 LOC107806521 LOC107806590
LOC107806592 LOC107806602 LOC107806614 LOC107806620 LOC107806647 LOC107806668 LOC107806758 LOC107806808 LOC107806828 LOC107806833 LOC107806854 LOC107806864 LOC107806886 LOC107806952 LOC107806965 LOC107807037 LOC107807042 LOC107807048 LOC107807067 LOC107807170 LOC107807214 LOC107807219 LOC107807238 LOC107807266 LOC107807270
LOC107807304 LOC107807305 LOC107807352 LOC107807363 LOC107807373 LOC107807398 LOC107807413 LOC107807415 LOC107807444 LOC107807465 LOC107807500 LOC107807550 LOC107807588 LOC107807603 LOC107807616 LOC107807639 LOC107807731 LOC107807758 LOC107807759 LOC107807770 LOC107807815 LOC107807911 LOC107807944 LOC107807966 LOC107808017
LOC107808040 LOC107808052 LOC107808122 LOC107808133 LOC107808182 LOC107808208 LOC107808231 LOC107808234 LOC107808260 LOC107808332 LOC107808350 LOC107808393 LOC107808398 LOC107808414 LOC107808418 LOC107808498 LOC107808550 LOC107808603 LOC107808655 LOC107808679 LOC107808702 LOC107808756 LOC107808789 LOC107808791 LOC107808798
LOC107808800 LOC107808841 LOC107808869 LOC107808902 LOC107808988 LOC107809000 LOC107809048 LOC107809070 LOC107809098 LOC107809111 LOC107809117 LOC107809132 LOC107809139 LOC107809197 LOC107809255 LOC107809274 LOC107809323 LOC107809325 LOC107809337 LOC107809403 LOC107809419 LOC107809475 LOC107809482 LOC107809541 LOC107809560
LOC107809571 LOC107809592 LOC107809599 LOC107809645 LOC107809676 LOC107809741 LOC107809785 LOC107809838 LOC107809849 LOC107809937 LOC107809952 LOC107809987 LOC107809988 LOC107810005 LOC107810019 LOC107810078 LOC107810149 LOC107810182 LOC107810190 LOC107810225 LOC107810265 LOC107810317 LOC107810478 LOC107810507 LOC107810556
LOC107810557 LOC107810575 LOC107810674 LOC107810730 LOC107810736 LOC107810737 LOC107810848 LOC107810858 LOC107810859 LOC107810862 LOC107810867 LOC107810872 LOC107810895 LOC107810989 LOC107810994 LOC107811001 LOC107811005 LOC107811130 LOC107811131 LOC107811165 LOC107811187 LOC107811199 LOC107811230 LOC107811369 LOC107811387
LOC107811516 LOC107811531 LOC107811537 LOC107811555 LOC107811613 LOC107811654 LOC107811691 LOC107811698 LOC107811726 LOC107811750 LOC107811773 LOC107811783 LOC107811808 LOC107811822 LOC107811831 LOC107811872 LOC107811888 LOC107811903 LOC107811916 LOC107811939 LOC107811942 LOC107811958 LOC107811967 LOC107812040 LOC107812095
LOC107812103 LOC107812144 LOC107812214 LOC107812228 LOC107812238 LOC107812259 LOC107812317 LOC107812327 LOC107812328 LOC107812335 LOC107812355 LOC107812365 LOC107812369 LOC107812375 LOC107812382 LOC107812416 LOC107812431 LOC107812458 LOC107812468 LOC107812521 LOC107812548 LOC107812554 LOC107812555 LOC107812640 LOC107812667
LOC107812686 LOC107812695 LOC107812717 LOC107812745 LOC107812751 LOC107812757 LOC107812784 LOC107812797 LOC107812821 LOC107812893 LOC107812900 LOC107812915 LOC107812973 LOC107813003 LOC107813013 LOC107813019 LOC107813032 LOC107813121 LOC107813141 LOC107813151 LOC107813217 LOC107813228 LOC107813234 LOC107813250 LOC107813300
LOC107813322 LOC107813337 LOC107813338 LOC107813389 LOC107813406 LOC107813452 LOC107813460 LOC107813574 LOC107813615 LOC107813689 LOC107813713 LOC107813717 LOC107813763 LOC107813782 LOC107813794 LOC107813837 LOC107813840 LOC107813855 LOC107813893 LOC107813908 LOC107813920 LOC107813931 LOC107813944 LOC107813958 LOC107813970
LOC107814008 LOC107814025 LOC107814054 LOC107814058 LOC107814100 LOC107814121 LOC107814152 LOC107814193 LOC107814231 LOC107814243 LOC107814269 LOC107814327 LOC107814415 LOC107814444 LOC107814488 LOC107814491 LOC107814583 LOC107814614 LOC107814644 LOC107814645 LOC107814715 LOC107814734 LOC107814800 LOC107814877 LOC107814906
LOC107814923 LOC107814947 LOC107814986 LOC107815020 LOC107815026 LOC107815125 LOC107815158 LOC107815160 LOC107815181 LOC107815245 LOC107815275 LOC107815278 LOC107815285 LOC107815312 LOC107815316 LOC107815331 LOC107815375 LOC107815396 LOC107815410 LOC107815447 LOC107815456 LOC107815580 LOC107815584 LOC107815595 LOC107815651
LOC107815665 LOC107815680 LOC107815685 LOC107815692 LOC107815704 LOC107815751 LOC107815755 LOC107815772 LOC107815797 LOC107815812 LOC107815825 LOC107815826 LOC107815828 LOC107815839 LOC107815866 LOC107815879 LOC107815916 LOC107815961 LOC107815982 LOC107816011 LOC107816017 LOC107816039 LOC107816065 LOC107816076 LOC107816084
LOC107816122 LOC107816127 LOC107816142 LOC107816152 LOC107816252 LOC107816260 LOC107816264 LOC107816300 LOC107816316 LOC107816362 LOC107816384 LOC107816393 LOC107816422 LOC107816442 LOC107816512 LOC107816526 LOC107816530 LOC107816548 LOC107816567 LOC107816600 LOC107816611 LOC107816634 LOC107816709 LOC107816814 LOC107816866
LOC107816871 LOC107816901 LOC107816903 LOC107816932 LOC107817024 LOC107817037 LOC107817049 LOC107817063 LOC107817096 LOC107817131 LOC107817156 LOC107817318 LOC107817352 LOC107817393 LOC107817399 LOC107817431 LOC107817437 LOC107817438 LOC107817445 LOC107817545 LOC107817596 LOC107817660 LOC107817685 LOC107817699 LOC107817703
LOC107817753 LOC107817760 LOC107817793 LOC107817819 LOC107817842 LOC107817856 LOC107817995 LOC107818049 LOC107818058 LOC107818063 LOC107818078 LOC107818180 LOC107818213 LOC107818256 LOC107818267 LOC107818281 LOC107818303 LOC107818310 LOC107818394 LOC107818437 LOC107818438 LOC107818442 LOC107818519 LOC107818536 LOC107818544
LOC107818546 LOC107818551 LOC107818596 LOC107818623 LOC107818771 LOC107818911 LOC107818985 LOC107819001 LOC107819016 LOC107819029 LOC107819068 LOC107819106 LOC107819142 LOC107819174 LOC107819268 LOC107819330 LOC107819394 LOC107819402 LOC107819459 LOC107819465 LOC107819469 LOC107819547 LOC107819551 LOC107819611 LOC107819661
LOC107819669 LOC107819791 LOC107819795 LOC107819841 LOC107819845 LOC107819855 LOC107819895 LOC107819906 LOC107819942 LOC107819957 LOC107819965 LOC107819976 LOC107820021 LOC107820046 LOC107820047 LOC107820065 LOC107820090 LOC107820120 LOC107820164 LOC107820181 LOC107820193 LOC107820220 LOC107820232 LOC107820288 LOC107820365
LOC107820405 LOC107820408 LOC107820471 LOC107820486 LOC107820549 LOC107820572 LOC107820574 LOC107820595 LOC107820619 LOC107820681 LOC107820721 LOC107820745 LOC107820769 LOC107820836 LOC107820876 LOC107820889 LOC107820908 LOC107820914 LOC107820915 LOC107820942 LOC107821000 LOC107821028 LOC107821029 LOC107821078 LOC107821161
LOC107821165 LOC107821172 LOC107821174 LOC107821191 LOC107821210 LOC107821312 LOC107821336 LOC107821359 LOC107821372 LOC107821393 LOC107821446 LOC107821448 LOC107821450 LOC107821500 LOC107821515 LOC107821534 LOC107821611 LOC107821621 LOC107821644 LOC107821668 LOC107821686 LOC107821712 LOC107821740 LOC107821869 LOC107821948
LOC107822001 LOC107822028 LOC107822034 LOC107822044 LOC107822048 LOC107822059 LOC107822085 LOC107822105 LOC107822127 LOC107822128 LOC107822162 LOC107822205 LOC107822237 LOC107822263 LOC107822275 LOC107822300 LOC107822373 LOC107822479 LOC107822498 LOC107822509 LOC107822590 LOC107822609 LOC107822621 LOC107822634 LOC107822682
LOC107822684 LOC107822694 LOC107822772 LOC107822782 LOC107822804 LOC107822836 LOC107822857 LOC107822890 LOC107822906 LOC107822977 LOC107822984 LOC107822994 LOC107823065 LOC107823127 LOC107823150 LOC107823164 LOC107823259 LOC107823335 LOC107823355 LOC107823366 LOC107823371 LOC107823388 LOC107823389 LOC107823409 LOC107823502
LOC107823529 LOC107823551 LOC107823589 LOC107823626 LOC107823632 LOC107823645 LOC107823714 LOC107823760 LOC107823775 LOC107823807 LOC107823840 LOC107823869 LOC107823874 LOC107823892 LOC107823903 LOC107823949 LOC107823981 LOC107824010 LOC107824038 LOC107824112 LOC107824209 LOC107824222 LOC107824257 LOC107824273 LOC107824399
LOC107824405 LOC107824464 LOC107824465 LOC107824479 LOC107824500 LOC107824511 LOC107824547 LOC107824714 LOC107824721 LOC107824732 LOC107824768 LOC107824819 LOC107824825 LOC107824864 LOC107824867 LOC107824880 LOC107824883 LOC107824893 LOC107824905 LOC107824910 LOC107824980 LOC107824984 LOC107824985 LOC107825030 LOC107825052
LOC107825068 LOC107825070 LOC107825110 LOC107825116 LOC107825118 LOC107825125 LOC107825174 LOC107825231 LOC107825232 LOC107825273 LOC107825298 LOC107825359 LOC107825376 LOC107825383 LOC107825428 LOC107825454 LOC107825460 LOC107825486 LOC107825496 LOC107825515 LOC107825520 LOC107825531 LOC107825539 LOC107825569 LOC107825604
LOC107825622 LOC107825644 LOC107825650 LOC107825698 LOC107825749 LOC107825807 LOC107825864 LOC107825884 LOC107825892 LOC107825983 LOC107825986 LOC107825994 LOC107826099 LOC107826167 LOC107826202 LOC107826262 LOC107826264 LOC107826283 LOC107826318 LOC107826319 LOC107826368 LOC107826409 LOC107826432 LOC107826450 LOC107826481
LOC107826484 LOC107826517 LOC107826551 LOC107826563 LOC107826567 LOC107826614 LOC107826667 LOC107826682 LOC107826698 LOC107826735 LOC107826832 LOC107826835 LOC107826875 LOC107826914 LOC107826916 LOC107826918 LOC107826927 LOC107826945 LOC107827078 LOC107827079 LOC107827285 LOC107827336 LOC107827378 LOC107827382 LOC107827416
LOC107827444 LOC107827503 LOC107827504 LOC107827529 LOC107827557 LOC107827598 LOC107827624 LOC107827646 LOC107827695 LOC107827711 LOC107827772 LOC107827816 LOC107827820 LOC107827821 LOC107827823 LOC107827833 LOC107827835 LOC107827869 LOC107827892 LOC107827962 LOC107827970 LOC107828006 LOC107828033 LOC107828037 LOC107828108
LOC107828116 LOC107828188 LOC107828225 LOC107828233 LOC107828234 LOC107828266 LOC107828296 LOC107828303 LOC107828330 LOC107828412 LOC107828417 LOC107828505 LOC107828516 LOC107828535 LOC107828548 LOC107828554 LOC107828556 LOC107828606 LOC107828633 LOC107828635 LOC107828641 LOC107828766 LOC107828795 LOC107828801 LOC107828845
LOC107828848 LOC107828857 LOC107828891 LOC107828893 LOC107828915 LOC107828958 LOC107829043 LOC107829054 LOC107829069 LOC107829089 LOC107829164 LOC107829193 LOC107829197 LOC107829205 LOC107829217 LOC107829220 LOC107829237 LOC107829258 LOC107829260 LOC107829359 LOC107829361 LOC107829362 LOC107829364 LOC107829376 LOC107829394
LOC107829403 LOC107829460 LOC107829514 LOC107829538 LOC107829542 LOC107829549 LOC107829554 LOC107829563 LOC107829590 LOC107829676 LOC107829714 LOC107829750 LOC107829798 LOC107829813 LOC107829826 LOC107829887 LOC107829911 LOC107829954 LOC107830020 LOC107830052 LOC107830080 LOC107830086 LOC107830122 LOC107830175 LOC107830190
LOC107830222 LOC107830230 LOC107830248 LOC107830255 LOC107830263 LOC107830316 LOC107830332 LOC107830391 LOC107830400 LOC107830438 LOC107830533 LOC107830540 LOC107830552 LOC107830631 LOC107830678 LOC107830685 LOC107830694 LOC107830704 LOC107830705 LOC107830759 LOC107830761 LOC107830769 LOC107830834 LOC107830835 LOC107830890
LOC107831023 LOC107831031 LOC107831047 LOC107831055 LOC107831064 LOC107831091 LOC107831094 LOC107831153 LOC107831252 LOC107831296 LOC107831364 LOC107831365 LOC107831399 LOC107831493 LOC107831513 LOC107831521 LOC107831534 LOC107831569 LOC107831570 LOC107831580 LOC107831583 LOC107831585 LOC107831594 LOC107831603 LOC107831619
LOC107831646 LOC107831668 LOC107831675 LOC107831716 LOC107831730 LOC107831826 LOC107831855 LOC107831876 LOC107831927 LOC107831956 LOC107831957 LOC107831973 LOC107831988 LOC107832001 LOC107832052 LOC107832069 LOC107832133 LOC107832135 LOC107832143 LOC107832168 LOC107832179 LOC107832249 LOC107832297 LOC107832335 LOC107832401
LOC107832402 LOC107832437 LOC107832462 LOC107832469 LOC107832588 LOC107832742 LOC107832755 LOC107832770 LOC107832805 NitaCp076 NitaCp092 NitaCr105 NitaCr106 NitaCr111 NitaCr112 orf103a orf103e orf107 orf111b orf116 orf119a orf119c orf131b orf138b orf138c
orf143 orf151 orf161 orf162 orf274 orf306 psbC rrn18 TRNAA-UGC TRNAD-GUC TRNAE-UUC TRNAG-GCC TRNAG-UCC TRNAI-AAU TRNAK-CUU TRNAK-UUU TRNAL-AAG TRNAL-UAG TRNAN-GUU TRNAP-AGG TRNAQ-UUG TRNAR-CCG TRNAR-CCU TRNAR-UCG TRNAS-AGA
TRNAS-CGA TRNAV-AAC TRNAY-GUA trnC(gca) trnE(uuc) trnM(cau)

Regulon: LOC107773801 targets
